One subsystem of EMBL GEMs Bifidobacterium magnum LMG 11591, a genome-scale metabolic model of Bifidobacterium magnum LMG 11591: 4 reactions and 4 genes.
The model file names no subsystems; reactions are grouped by the subsystem or pathway that their identifiers have in BiGG, VMH, KEGG or MetaCyc, so a group may be only a fragment of its pathway.

1. Malic enzyme (NAD), EC 1.1.1.39
   L-Malate + Nicotinamide adenine dinucleotide => CO2 + Nicotinamide adenine dinucleotide - reduced + Pyruvate  (cytosol)
   Genes: WP_026502143.1

2. Inorganic diphosphatase, EC 3.6.1.1
   H2O + Diphosphate => H+ + 2 Phosphate  (cytosol)
   Genes: WP_022859791.1 or WP_026502035.1

3. Inorganic triphosphatase, EC 3.6.1.25
   H2O + Inorganic triphosphate => H+ + Phosphate + Diphosphate  (cytosol)
   Genes: WP_026502035.1

4. Phosphoenolpyruvate carboxylase, EC 4.1.1.31
   CO2 + H2O + Phosphoenolpyruvate => H+ + Oxaloacetate + Phosphate  (cytosol)
   Genes: WP_081931581.1

Genes: WP_026502143.1, WP_022859791.1, WP_026502035.1, WP_081931581.1

Subsystem: Anaplerotic Reactions